Organism: Agaricus bisporus var. burnettii JB137-S8. Proteins placed by automatic annotation (unreviewed entries).

Member. Genes: AGABI1DRAFT_53871 (K5Y513)
  ATP + H2O = ADP + phosphate + H(+) [RHEA:13065]
Other members. Genes: MEF1 (AGABI1DRAFT_80620, K5XK58)

Pathway: polypeptide chain elongation (protein biosynthesis) in Agaricus bisporus var. burnettii JB137-S8.
